MapMan bin: Vesicle trafficking > post-Golgi trafficking > vesicle tethering > Golgin-mediated tethering > golgin (GC1)
Species: Asparagus officinalis
Database: MapMan bin assignment (PLAZA 5.0)
Identifier: 22.3.4.10.3
Parent bin: Vesicle trafficking > post-Golgi trafficking > vesicle tethering > Golgin-mediated tethering

Genes assigned to this bin (1):
- evm.TU.AsparagusV1_05.2642.V1.1
